AGORA2 Lachnospiraceae nov ERR1204058: Glycerophospholipid metabolism
Organism: Lachnospiraceae nov ERR1204058
146 reactions and 19 genes.
Reactions are grouped by the subsystem they have in other AGORA2 strains.

reaction | equation | compartment | EC | gene rule | PMID
14-methyl-hexa-decanoyl-ACP[acyl-carrier-protein] transferase | 14-methyl-hexa-decanoyl-ACP + CoA <=> acyl carrier protein + fa12coa,Anteiso-C17:0 CoA Anteisoheptadecanoyl-CoA | cytoplasm | 2.3.1.180 | ERR1204058.contigs.RAST.CDS.2335 | -
2-methylbutanoyl-CoA[acyl-carrier-protein] transferase | 2-methylbutanoyl-CoA(4-) + acyl carrier protein <=> 2-methylbutanoyl-ACP,2-methylbutyryl-ACP + CoA | cytoplasm | 2.3.1.180 | ERR1204058.contigs.RAST.CDS.2335 | -
12-methyl-tetra-decanoyl-ACP[acyl-carrier-protein] transferase | 12-methyl-tetra-decanoyl-ACP + CoA <=> acyl carrier protein + fa4coa,Anteiso-C15:0 CoA Anteisopentadecanoyl-CoA | cytoplasm | 2.3.1.180 | ERR1204058.contigs.RAST.CDS.2335 | -
2-methylpropionyl-CoA[acyl-carrier-protein] transferase | acyl carrier protein + isobutyryl-CoA(4-) <=> 2-methylpropionyl-ACP,isobutyryl-ACP + CoA | cytoplasm | 2.3.1.180 | ERR1204058.contigs.RAST.CDS.2335 | -
14-methyl-pentadecanoyl-ACP[acyl-carrier-protein] transferase | 14-methyl-pentadecanoyl-ACP + CoA <=> acyl carrier protein + fa6coa,Iso-C16:0 CoA Isohexadecanoyl-CoA | cytoplasm | 2.3.1.180 | ERR1204058.contigs.RAST.CDS.2335 | -
15-methyl-hexa-decanoyl-ACP[acyl-carrier-protein] transferase | 15-methyl-hexa-decanoyl-ACP + CoA <=> acyl carrier protein + fa11coa, Iso-C17:0 CoA Isoheptadecanoyl-CoA | cytoplasm | 2.3.1.180 | ERR1204058.contigs.RAST.CDS.2335 | -
13-methyl-tetra-decanoyl-ACP[acyl-carrier-protein] transferase | 13-methyl-tetra-decanoyl-ACP + CoA <=> acyl carrier protein + fa3coa,Iso-C15:0 CoA Isopentadecanoyl-CoA | cytoplasm | 2.3.1.180 | ERR1204058.contigs.RAST.CDS.2335 | -
12-methyl-tridecanoyl-ACP[acyl-carrier-protein] transferase | 12-methyl-tridecanoyl-ACP + CoA <=> acyl carrier protein + fa1coa,Iso-C14:0 CoA Isotetradecanoyl-CoA | cytoplasm | 2.3.1.180 | ERR1204058.contigs.RAST.CDS.2335 | -
3-methylbutanoyl-CoA[acyl-carrier-protein] transferase | acyl carrier protein + Isovaleryl-CoA <=> 3-methylbutanoyl-ACP,isovaleryl-ACP + CoA | cytoplasm | 2.3.1.180 | ERR1204058.contigs.RAST.CDS.2335 | -
hexadecanoyl-ACP[acyl-carrier-protein] transferase | CoA + Palmitoyl-ACP (n-C16:0ACP) <=> acyl carrier protein + Palmitoyl-CoA (n-C16:0CoA) | cytoplasm | 2.3.1.180 | ERR1204058.contigs.RAST.CDS.2335 | -
stearyl-ACP[acyl-carrier-protein] transferase | CoA + Octadecanoyl-ACP (n-C18:0ACP) <=> acyl carrier protein + Stearoyl-CoA (n-C18:0CoA) | cytoplasm | 2.3.1.180 | ERR1204058.contigs.RAST.CDS.2335 | -
tetradecanoyl-ACP[acyl-carrier-protein] transferase | CoA + Myristoyl-ACP (n-C14:0ACP) <=> acyl carrier protein + Tetradecanoyl-CoA (n-C14:0CoA) | cytoplasm | 2.3.1.180 | ERR1204058.contigs.RAST.CDS.2335 | -
myristoyl-1-acylglycerol-3-phosphate O-acyltransferase | 1-tetradecanoyl-sn-glycerol 3-phosphate + Tetradecanoyl-CoA (n-C14:0CoA) => CoA + 1,2-ditetradecanoyl-sn-glycerol 3-phosphate | cytoplasm | 2.3.1.51 | ERR1204058.contigs.RAST.CDS.409 or ERR1204058.contigs.RAST.CDS.756 | -
CDP-diacylglycerol synthetase (n-C14:0) | CTP + H+ + 1,2-ditetradecanoyl-sn-glycerol 3-phosphate => CDP-1,2-ditetradecanoylglycerol + Diphosphate | cytoplasm | 2.7.7.41 | ERR1204058.contigs.RAST.CDS.647 | -
Phosphatidylglycerol synthase (n-C14:0) | CDP-1,2-ditetradecanoylglycerol + Glycerol 3-phosphate => CMP + H+ + Phosphatidylglycerophosphate (ditetradecanoyl, n-C14:0) | cytoplasm | 2.7.8.5 | ERR1204058.contigs.RAST.CDS.2730 or ERR1204058.contigs.RAST.CDS.903 | -
phosphatidylglycerol phosphate phosphatase (n-C14:0) | H2O + Phosphatidylglycerophosphate (ditetradecanoyl, n-C14:0) => Phosphatidylglycerol (ditetradecanoyl, n-C14:0) + phosphate | cytoplasm | 3.1.3.27 | ERR1204058.contigs.RAST.CDS.835 | -
myristoyl-cardiolipin synthase | 2 Phosphatidylglycerol (ditetradecanoyl, n-C14:0) <=> cardiolipin (tetratetradecanoyl, n-C14:0) + Glycerol | cytoplasm | 2.7.8.- | ERR1204058.contigs.RAST.CDS.908 or ERR1204058.contigs.RAST.CDS.3868 or ERR1204058.contigs.RAST.CDS.723 | -
palmitoyl-cardiolipin synthase | 2 Phosphatidylglycerol (dihexadecanoyl, n-C16:0) <=> cardiolipin (tetrahexadecanoyl, n-C16:0) + Glycerol | cytoplasm | 2.7.8.- | ERR1204058.contigs.RAST.CDS.908 or ERR1204058.contigs.RAST.CDS.3868 or ERR1204058.contigs.RAST.CDS.723 | -
stearoyl-cardiolipin synthase | 2 Phosphatidylglycerol (dioctadecanoyl, n-C18:0) <=> cardiolipin (tetraoctadecanoyl, n-C18:0) + Glycerol | cytoplasm | 2.7.8.- | ERR1204058.contigs.RAST.CDS.723 or ERR1204058.contigs.RAST.CDS.3868 or ERR1204058.contigs.RAST.CDS.908 | -
anteisopentadecanoyl-cardiolipin synthase | 2 Phosphatidylglycerol (12-methyl-tetradecanoyl, anteiso-C15) <=> cardiolipin (12-methyl-tetradecanoyl, anteiso-C15) + Glycerol | cytoplasm | 2.7.8.- | ERR1204058.contigs.RAST.CDS.723 or ERR1204058.contigs.RAST.CDS.3868 or ERR1204058.contigs.RAST.CDS.908 | -
anteisoheptadecanoyl-cardiolipin synthase | 2 Phosphatidylglycerol (14-methyl-hexadecanoyl, anteiso-C17) <=> cardiolipin (14-methyl-hexadecanoyl, anteiso-C17) + Glycerol | cytoplasm | 2.7.8.- | ERR1204058.contigs.RAST.CDS.3868 or ERR1204058.contigs.RAST.CDS.723 or ERR1204058.contigs.RAST.CDS.908 | -
isotetradecanoyl-cardiolipin synthase | 2 Phosphatidylglycerol (12-methyltridecanoyl, iso-C14) <=> cardiolipin (12-methyl-tridecanoyl, iso-C14) + Glycerol | cytoplasm | 2.7.8.- | ERR1204058.contigs.RAST.CDS.723 or ERR1204058.contigs.RAST.CDS.3868 or ERR1204058.contigs.RAST.CDS.908 | -
isopentadecanoyl-cardiolipin synthase | 2 Phosphatidylglycerol (13-methyltetradecanoyl, iso-C15) <=> cardiolipin (13-methyl-tetradecanoyl, iso-C15) + Glycerol | cytoplasm | 2.7.8.- | ERR1204058.contigs.RAST.CDS.3868 or ERR1204058.contigs.RAST.CDS.723 or ERR1204058.contigs.RAST.CDS.908 | -
isohexadecanoyl-cardiolipin synthase | 2 Phosphatidylglycerol (14-methylpentadecanoyl, iso-C16) <=> cardiolipin (14-methyl-pentadecanoyl, iso-C16) + Glycerol | cytoplasm | 2.7.8.- | ERR1204058.contigs.RAST.CDS.3868 or ERR1204058.contigs.RAST.CDS.723 or ERR1204058.contigs.RAST.CDS.908 | -
isoheptadecanoyl-cardiolipin synthase | 2 Phosphatidylglycerol (15-methyl-hexadecanoyl, iso-C17) <=> cardiolipin (15-methyl-hexadecanoyl, iso-C17) + Glycerol | cytoplasm | 2.7.8.- | ERR1204058.contigs.RAST.CDS.723 or ERR1204058.contigs.RAST.CDS.3868 or ERR1204058.contigs.RAST.CDS.908 | -
Glycerol dehydrogenase | Glycerol + NAD+ => glycerone + H+ + NADH | cytoplasm | 1.1.1.6 | ERR1204058.contigs.RAST.CDS.2895 | -
Glycerol Kinase | ATP + Glycerol => ADP + Glycerol 3-phosphate + H+ | cytoplasm | 2.7.1.30 | ERR1204058.contigs.RAST.CDS.3702 | -
glycerol-3-phosphate acyltransferase (C12:0) | Dodecanoyl-ACP (n-C12:0ACP) + Glycerol 3-phosphate => 1-acyl-sn-glycerol 3-phosphate(2-) + acyl carrier protein | cytoplasm | 2.3.1.15 | ERR1204058.contigs.RAST.CDS.2622 and ERR1204058.contigs.RAST.CDS.1079 | -
1-tetradecanoyl-sn-glycerol 3-phosphate O-acyltransferase (n-C12:0) | 1-acyl-sn-glycerol 3-phosphate(2-) + Dodecanoyl-ACP (n-C12:0ACP) => acyl carrier protein + 1,2-didodecanoyl-sn-glycerol 3-phosphate | cytoplasm | 2.3.1.51 | ERR1204058.contigs.RAST.CDS.756 or ERR1204058.contigs.RAST.CDS.409 | -
CDP-diacylglycerol synthetase (n-C12:0) | CTP + H+ + 1,2-didodecanoyl-sn-glycerol 3-phosphate => CDP-1,2-didodecanoylglycerol + Diphosphate | cytoplasm | 2.7.7.41 | ERR1204058.contigs.RAST.CDS.647 | -
Phosphatidylglycerol synthase (n-C12:0) | CDP-1,2-didodecanoylglycerol + Glycerol 3-phosphate => CMP + H+ + Phosphatidylglycerophosphate (didodecanoyl, n-C12:0) | cytoplasm | 2.7.8.5 | ERR1204058.contigs.RAST.CDS.903 or ERR1204058.contigs.RAST.CDS.2730 | -
phosphatidylglycerol phosphate phosphatase (n-C14:0) | H2O + Phosphatidylglycerophosphate (didodecanoyl, n-C12:0) => Phosphatidylglycerol (didodecanoyl, n-C12:0) + phosphate | cytoplasm | 3.1.3.27 | ERR1204058.contigs.RAST.CDS.835 | -
Lysophospholipase L1 (2-acylglycerophosphotidate, n-C12:0) | 1-acyl-sn-glycerol 3-phosphate(2-) + H2O => laurate + Glycerol 3-phosphate + H+ | cytoplasm | 3.1.1.5 | ERR1204058.contigs.RAST.CDS.841 | -
glycerol-3-phosphate acyltransferase (C14:0) | Glycerol 3-phosphate + Myristoyl-ACP (n-C14:0ACP) => 1-tetradecanoyl-sn-glycerol 3-phosphate + acyl carrier protein | cytoplasm | 2.3.1.15 | ERR1204058.contigs.RAST.CDS.1079 and ERR1204058.contigs.RAST.CDS.2622 | -
1-tetradecanoyl-sn-glycerol 3-phosphate O-acyltransferase (n-C14:0) | 1-tetradecanoyl-sn-glycerol 3-phosphate + Myristoyl-ACP (n-C14:0ACP) => acyl carrier protein + 1,2-ditetradecanoyl-sn-glycerol 3-phosphate | cytoplasm | 2.3.1.51 | ERR1204058.contigs.RAST.CDS.756 or ERR1204058.contigs.RAST.CDS.409 | -
Lysophospholipase L1 (2-acylglycerophosphotidate, n-C14:0) | 1-tetradecanoyl-sn-glycerol 3-phosphate + H2O => Glycerol 3-phosphate + H+ + tetradecanoate (n-C14:0) | cytoplasm | 3.1.1.5 | ERR1204058.contigs.RAST.CDS.841 | -
glycerol-3-phosphate acyltransferase (C14:1) | Glycerol 3-phosphate + cis-tetradec-7-enoyl-[acyl-carrier protein] (n-C14:1) => 1-tetradec-7-enoyl-sn-glycerol 3-phosphate + acyl carrier protein | cytoplasm | 2.3.1.15 | ERR1204058.contigs.RAST.CDS.2622 and ERR1204058.contigs.RAST.CDS.1079 | -
1-tetradec-7-enoyl-sn-glycerol 3-phosphate O-acyltransferase (n-C14:1) | 1-tetradec-7-enoyl-sn-glycerol 3-phosphate + cis-tetradec-7-enoyl-[acyl-carrier protein] (n-C14:1) => acyl carrier protein + 1,2-ditetradec-7-enoyl-sn-glycerol 3-phosphate | cytoplasm | 2.3.1.51 | ERR1204058.contigs.RAST.CDS.409 or ERR1204058.contigs.RAST.CDS.756 | -
CDP-diacylglycerol synthetase (n-C14:1) | CTP + H+ + 1,2-ditetradec-7-enoyl-sn-glycerol 3-phosphate => CDP-1,2-ditetradec-7-enoylglycerol + Diphosphate | cytoplasm | 2.7.7.41 | ERR1204058.contigs.RAST.CDS.647 | -
Phosphatidylglycerol synthase (n-C14:1) | CDP-1,2-ditetradec-7-enoylglycerol + Glycerol 3-phosphate => CMP + H+ + Phosphatidylglycerophosphate (ditetradec-7-enoyl, n-C14:1) | cytoplasm | 2.7.8.5 | ERR1204058.contigs.RAST.CDS.2730 or ERR1204058.contigs.RAST.CDS.903 | -
phosphatidylglycerol phosphate phosphatase (n-C14:1) | H2O + Phosphatidylglycerophosphate (ditetradec-7-enoyl, n-C14:1) => Phosphatidylglycerol (ditetradec-7-enoyl, n-C14:1) + phosphate | cytoplasm | 3.1.3.27 | ERR1204058.contigs.RAST.CDS.835 | -
Lysophospholipase L1 (2-acylglycerophosphotidate, n-C14:1) | 1-tetradec-7-enoyl-sn-glycerol 3-phosphate + H2O => Glycerol 3-phosphate + H+ + tetradecenoate (n-C14:1) | cytoplasm | 3.1.1.5 | ERR1204058.contigs.RAST.CDS.841 | -
glycerol-3-phosphate acyltransferase (C16:0) | Glycerol 3-phosphate + Palmitoyl-ACP (n-C16:0ACP) => 1-hexadecanoyl-sn-glycerol 3-phosphate + acyl carrier protein | cytoplasm | 2.3.1.15 | ERR1204058.contigs.RAST.CDS.2622 and ERR1204058.contigs.RAST.CDS.1079 | -
palmitoyl-1-acylglycerol-3-phosphate O-acyltransferase | 1-hexadecanoyl-sn-glycerol 3-phosphate + Palmitoyl-CoA (n-C16:0CoA) => CoA + 1,2-dihexadecanoyl-sn-glycerol 3-phosphate | cytoplasm | 2.3.1.51 | ERR1204058.contigs.RAST.CDS.756 or ERR1204058.contigs.RAST.CDS.409 | -
CDP-diacylglycerol synthetase (n-C16:0) | CTP + H+ + 1,2-dihexadecanoyl-sn-glycerol 3-phosphate => CDP-1,2-dihexadecanoylglycerol + Diphosphate | cytoplasm | 2.7.7.41 | ERR1204058.contigs.RAST.CDS.647 | -
Phosphatidylglycerol synthase (n-C16:0) | CDP-1,2-dihexadecanoylglycerol + Glycerol 3-phosphate => CMP + H+ + Phosphatidylglycerophosphate (dihexadecanoyl, n-C16:0) | cytoplasm | 2.7.8.5 | ERR1204058.contigs.RAST.CDS.903 or ERR1204058.contigs.RAST.CDS.2730 | -
phosphatidylglycerol phosphate phosphatase (n-C16:0) | H2O + Phosphatidylglycerophosphate (dihexadecanoyl, n-C16:0) => Phosphatidylglycerol (dihexadecanoyl, n-C16:0) + phosphate | cytoplasm | 3.1.3.27 | ERR1204058.contigs.RAST.CDS.835 | -
1-hexadecanoyl-sn-glycerol 3-phosphate O-acyltransferase (n-C16:0) | 1-hexadecanoyl-sn-glycerol 3-phosphate + Palmitoyl-ACP (n-C16:0ACP) => acyl carrier protein + 1,2-dihexadecanoyl-sn-glycerol 3-phosphate | cytoplasm | 2.3.1.51 | ERR1204058.contigs.RAST.CDS.756 or ERR1204058.contigs.RAST.CDS.409 | -
Lysophospholipase L1 (2-acylglycerophosphotidate, n-C16:0) | 1-hexadecanoyl-sn-glycerol 3-phosphate + H2O => Glycerol 3-phosphate + H+ + Hexadecanoate (n-C16:0) | cytoplasm | 3.1.1.5 | ERR1204058.contigs.RAST.CDS.841 | -
glycerol-3-phosphate acyltransferase (C16:1) | Glycerol 3-phosphate + cis-hexadec-9-enoyl-[acyl-carrier protein] (n-C16:1) => 1-hexadec-9-enoyl-sn-glycerol 3-phosphate + acyl carrier protein | cytoplasm | 2.3.1.15 | ERR1204058.contigs.RAST.CDS.2622 and ERR1204058.contigs.RAST.CDS.1079 | -
1-hexadec-7-enoyl-sn-glycerol 3-phosphate O-acyltransferase (n-C16:1) | 1-hexadec-9-enoyl-sn-glycerol 3-phosphate + cis-hexadec-9-enoyl-[acyl-carrier protein] (n-C16:1) => acyl carrier protein + 1,2-dihexadec-9-enoyl-sn-glycerol 3-phosphate | cytoplasm | 2.3.1.51 | ERR1204058.contigs.RAST.CDS.756 or ERR1204058.contigs.RAST.CDS.409 | -
CDP-diacylglycerol synthetase (n-C16:1) | CTP + H+ + 1,2-dihexadec-9-enoyl-sn-glycerol 3-phosphate => CDP-1,2-dihexadec-9-enoylglycerol + Diphosphate | cytoplasm | 2.7.7.41 | ERR1204058.contigs.RAST.CDS.647 | -
Phosphatidylglycerol synthase (n-C16:1) | CDP-1,2-dihexadec-9-enoylglycerol + Glycerol 3-phosphate => CMP + H+ + Phosphatidylglycerophosphate (dihexadec-9-enoyl, n-C16:1) | cytoplasm | 2.7.8.5 | ERR1204058.contigs.RAST.CDS.2730 or ERR1204058.contigs.RAST.CDS.903 | -
phosphatidylglycerol phosphate phosphatase (n-C16:1) | H2O + Phosphatidylglycerophosphate (dihexadec-9-enoyl, n-C16:1) => Phosphatidylglycerol (dihexadec-9-enoyl, n-C16:1) + phosphate | cytoplasm | 3.1.3.27 | ERR1204058.contigs.RAST.CDS.835 | -
Lysophospholipase L1 (2-acylglycerophosphotidate, n-C16:1) | 1-hexadec-9-enoyl-sn-glycerol 3-phosphate + H2O => Glycerol 3-phosphate + H+ + Hexadecenoate (n-C16:1) | cytoplasm | 3.1.1.5 | ERR1204058.contigs.RAST.CDS.841 | -
glycerol-3-phosphate acyltransferase (C18:0) | Glycerol 3-phosphate + Octadecanoyl-ACP (n-C18:0ACP) => 1-octadecanoyl-sn-glycerol 3-phosphate + acyl carrier protein | cytoplasm | 2.3.1.15 | ERR1204058.contigs.RAST.CDS.2622 and ERR1204058.contigs.RAST.CDS.1079 | -
stearoyl-1-acylglycerol-3-phosphate O-acyltransferase | 1-octadecanoyl-sn-glycerol 3-phosphate + Stearoyl-CoA (n-C18:0CoA) => CoA + 1,2-dioctadecanoyl-sn-glycerol 3-phosphate | cytoplasm | 2.3.1.51 | ERR1204058.contigs.RAST.CDS.756 or ERR1204058.contigs.RAST.CDS.409 | -
CDP-diacylglycerol synthetase (n-C18:0) | CTP + H+ + 1,2-dioctadecanoyl-sn-glycerol 3-phosphate => CDP-1,2-dioctadecanoylglycerol + Diphosphate | cytoplasm | 2.7.7.41 | ERR1204058.contigs.RAST.CDS.647 | -
Phosphatidylglycerol synthase (n-C18:0) | CDP-1,2-dioctadecanoylglycerol + Glycerol 3-phosphate => CMP + H+ + Phosphatidylglycerophosphate (dioctadecanoyl, n-C18:0) | cytoplasm | 2.7.8.5 | ERR1204058.contigs.RAST.CDS.2730 or ERR1204058.contigs.RAST.CDS.903 | -
phosphatidylglycerol phosphate phosphatase (n-C18:0) | H2O + Phosphatidylglycerophosphate (dioctadecanoyl, n-C18:0) => Phosphatidylglycerol (dioctadecanoyl, n-C18:0) + phosphate | cytoplasm | 3.1.3.27 | ERR1204058.contigs.RAST.CDS.835 | -
Phosphatidylserine syntase (n-C18:0) | CDP-1,2-dioctadecanoylglycerol + L-serine => CMP + H+ + phosphatidylserine (dioctadecanoyl, n-C18:0) | cytoplasm | 2.7.8.8 | - | -
Phosphatidylserine decarboxylase (n-C18:0) | H+ + phosphatidylserine (dioctadecanoyl, n-C18:0) => CO2 + phosphatidylethanolamine (dioctadecanoyl, n-C18:0) | cytoplasm | 4.1.1.65 | - | -
1-octadecanoyl-sn-glycerol 3-phosphate O-acyltransferase (n-C18:0) | 1-octadecanoyl-sn-glycerol 3-phosphate + Octadecanoyl-ACP (n-C18:0ACP) => acyl carrier protein + 1,2-dioctadecanoyl-sn-glycerol 3-phosphate | cytoplasm | 2.3.1.51 | ERR1204058.contigs.RAST.CDS.409 or ERR1204058.contigs.RAST.CDS.756 | -
Lysophospholipase L1 (2-acylglycerophosphotidate, n-C18:0) | 1-octadecanoyl-sn-glycerol 3-phosphate + H2O => Glycerol 3-phosphate + H+ + octadecanoate (n-C18:0) | cytoplasm | 3.1.1.5 | ERR1204058.contigs.RAST.CDS.841 | -
glycerol-3-phosphate acyltransferase (C18:1) | Glycerol 3-phosphate + cis-octadec-11-enoyl-[acyl-carrier protein] (n-C18:1) => 1-octadec-11-enoyl-sn-glycerol 3-phosphate + acyl carrier protein | cytoplasm | 2.3.1.15 | ERR1204058.contigs.RAST.CDS.2622 and ERR1204058.contigs.RAST.CDS.1079 | -
1-octadec-7-enoyl-sn-glycerol 3-phosphate O-acyltransferase (n-C18:1) | 1-octadec-11-enoyl-sn-glycerol 3-phosphate + cis-octadec-11-enoyl-[acyl-carrier protein] (n-C18:1) => acyl carrier protein + 1,2-dioctadec-11-enoyl-sn-glycerol 3-phosphate | cytoplasm | 2.3.1.51 | ERR1204058.contigs.RAST.CDS.756 or ERR1204058.contigs.RAST.CDS.409 | -
CDP-diacylglycerol synthetase (n-C18:1) | CTP + H+ + 1,2-dioctadec-11-enoyl-sn-glycerol 3-phosphate => CDP-1,2-dioctadec-11-enoylglycerol + Diphosphate | cytoplasm | 2.7.7.41 | ERR1204058.contigs.RAST.CDS.647 | -
Phosphatidylglycerol synthase (n-C18:1) | CDP-1,2-dioctadec-11-enoylglycerol + Glycerol 3-phosphate => CMP + H+ + Phosphatidylglycerophosphate (dioctadec-11-enoyl, n-C18:1) | cytoplasm | 2.7.8.5 | ERR1204058.contigs.RAST.CDS.2730 or ERR1204058.contigs.RAST.CDS.903 | -
phosphatidylglycerol phosphate phosphatase (n-C18:1) | H2O + Phosphatidylglycerophosphate (dioctadec-11-enoyl, n-C18:1) => Phosphatidylglycerol (dioctadec-11-enoyl, n-C18:1) + phosphate | cytoplasm | 3.1.3.27 | ERR1204058.contigs.RAST.CDS.835 | -
Lysophospholipase L1 (2-acylglycerophosphotidate, n-C18:1) | 1-octadec-11-enoyl-sn-glycerol 3-phosphate + H2O => Glycerol 3-phosphate + H+ + octadecenoate (n-C18:1) | cytoplasm | 3.1.1.5 | ERR1204058.contigs.RAST.CDS.841 | -
anteisopentadecanoyl-glycerol-3-phosphate O-acyltransferase | fa4coa,Anteiso-C15:0 CoA Anteisopentadecanoyl-CoA + Glycerol 3-phosphate + H+ => 1-anteisopentadecanoyl-sn-glycerol 3-phosphate (12-methyl-tetradecanoyl, anteiso-C15) + CoA | cytoplasm | 2.3.1.15 | ERR1204058.contigs.RAST.CDS.2622 and ERR1204058.contigs.RAST.CDS.1079 | -
anteisopentadecanoyl-1-acylglycerol-3-phosphate O-acyltransferase | 1-anteisopentadecanoyl-sn-glycerol 3-phosphate (12-methyl-tetradecanoyl, anteiso-C15) + fa4coa,Anteiso-C15:0 CoA Anteisopentadecanoyl-CoA => CoA + H+ + 1,2-dianteisopentadecanoyl-sn-glycerol 3-phosphate (12-methyl-tetradecanoyl, anteiso-C15) | cytoplasm | 2.3.1.51 | ERR1204058.contigs.RAST.CDS.756 or ERR1204058.contigs.RAST.CDS.409 | -
anteisopentadecanoyl-phosphatidate cytidylyltransferase | CTP + H+ + 1,2-dianteisopentadecanoyl-sn-glycerol 3-phosphate (12-methyl-tetradecanoyl, anteiso-C15) => CDP-1,2-dianteisopentadecanoylglycerol (12-methyl-tetradecanoyl, anteiso-C15) + Diphosphate | cytoplasm | 2.7.7.41 | ERR1204058.contigs.RAST.CDS.647 | -
anteisopentadecanoyl-CDPdiacylglycerolsn-glycerol-3-phosphate 3-phosphatidyltransferase | CDP-1,2-dianteisopentadecanoylglycerol (12-methyl-tetradecanoyl, anteiso-C15) + Glycerol 3-phosphate => CMP + H+ + Phosphatidylglycerophosphate (12-methyl-tetradecanoyl, anteiso-C15) | cytoplasm | 2.7.8.5 | ERR1204058.contigs.RAST.CDS.903 or ERR1204058.contigs.RAST.CDS.2730 | -
anteisopentadecanoyl-Phosphatidylglycerophosphate phosphohydrolase | H2O + Phosphatidylglycerophosphate (12-methyl-tetradecanoyl, anteiso-C15) => Phosphatidylglycerol (12-methyl-tetradecanoyl, anteiso-C15) + phosphate | cytoplasm | 3.1.3.27 | ERR1204058.contigs.RAST.CDS.835 | -
anteisoheptadecanoyl-glycerol-3-phosphate O-acyltransferase | fa12coa,Anteiso-C17:0 CoA Anteisoheptadecanoyl-CoA + Glycerol 3-phosphate => 1-anteisoheptadecanoyl-sn-glycerol 3-phosphate (14-methyl-hexadecanoyl, anteiso-C17) + CoA | cytoplasm | 2.3.1.15 | ERR1204058.contigs.RAST.CDS.2622 and ERR1204058.contigs.RAST.CDS.1079 | -
anteisoheptadecanoyl-1-acylglycerol-3-phosphate O-acyltransferase | 1-anteisoheptadecanoyl-sn-glycerol 3-phosphate (14-methyl-hexadecanoyl, anteiso-C17) + fa12coa,Anteiso-C17:0 CoA Anteisoheptadecanoyl-CoA => CoA + 1,2-dianteisoheptadecanoyl-sn-glycerol 3-phosphate (14-methyl-hexadecanoyl, anteiso-C17) | cytoplasm | 2.3.1.51 | ERR1204058.contigs.RAST.CDS.756 or ERR1204058.contigs.RAST.CDS.409 | -
anteisoheptadecanoyl-phosphatidate cytidylyltransferase | CTP + H+ + 1,2-dianteisoheptadecanoyl-sn-glycerol 3-phosphate (14-methyl-hexadecanoyl, anteiso-C17) => CDP-1,2-dianteisoheptadecanoylglycerol (14-methyl-hexadecanoyl, anteiso-C17) + Diphosphate | cytoplasm | 2.7.7.41 | ERR1204058.contigs.RAST.CDS.647 | -
anteisoheptadecanoyl-CDPdiacylglycerolsn-glycerol-3-phosphate 3-phosphatidyltransferase | CDP-1,2-dianteisoheptadecanoylglycerol (14-methyl-hexadecanoyl, anteiso-C17) + Glycerol 3-phosphate => CMP + H+ + Phosphatidylglycerophosphate (14-methyl-hexadecanoyl, anteiso-C17) | cytoplasm | 2.7.8.5 | ERR1204058.contigs.RAST.CDS.2730 or ERR1204058.contigs.RAST.CDS.903 | -
anteisoheptadecanoyl-Phosphatidylglycerophosphate phosphohydrolase | H2O + Phosphatidylglycerophosphate (14-methyl-hexadecanoyl, anteiso-C17) => Phosphatidylglycerol (14-methyl-hexadecanoyl, anteiso-C17) + phosphate | cytoplasm | 3.1.3.27 | ERR1204058.contigs.RAST.CDS.835 | -
anteisoheptadecanoyl-CDPdiacylglycerol-serine O-phosphatidyltransferase | CDP-1,2-dianteisoheptadecanoylglycerol (14-methyl-hexadecanoyl, anteiso-C17) + L-serine => CMP + H+ + Phosphatidylserine (14-methyl-hexadecanoyl, anteiso-C17) | cytoplasm | 2.7.8.8 | - | -
anteisoheptadecanoyl-phosphatidylserine decarboxylase | H+ + Phosphatidylserine (14-methyl-hexadecanoyl, anteiso-C17) => CO2 + Phosphatidylethanolamine (14-methyl-hexadecanoyl, anteiso-C17) | cytoplasm | 4.1.1.65 | - | -
isotetradecanoyl-glycerol-3-phosphate O-acyltransferase | Glycerol 3-phosphate + H+ + fa1coa,Iso-C14:0 CoA Isotetradecanoyl-CoA => 1-isotetradecanoyl-sn-glycerol 3-phosphate (12-methyl-tridecanoyl, iso-C14) + CoA | cytoplasm | 2.3.1.15 | ERR1204058.contigs.RAST.CDS.2622 and ERR1204058.contigs.RAST.CDS.1079 | -
isotetradecanoyl-1-acylglycerol-3-phosphate O-acyltransferase | 1-isotetradecanoyl-sn-glycerol 3-phosphate (12-methyl-tridecanoyl, iso-C14) + fa1coa,Iso-C14:0 CoA Isotetradecanoyl-CoA => CoA + H+ + 1,2-diisotetradecanoyl-sn-glycerol 3-phosphate (12-methyl-tridecanoyl, iso-C14) | cytoplasm | 2.3.1.51 | ERR1204058.contigs.RAST.CDS.756 or ERR1204058.contigs.RAST.CDS.409 | -
isotetradecanoyl-phosphatidate cytidylyltransferase | CTP + H+ + 1,2-diisotetradecanoyl-sn-glycerol 3-phosphate (12-methyl-tridecanoyl, iso-C14) => CDP-1,2-diisotetradecanoylglycerol (12-methyl-tridecanoyl, iso-C14) + Diphosphate | cytoplasm | 2.7.7.41 | ERR1204058.contigs.RAST.CDS.647 | -
isotetradecanoyl-CDPdiacylglycerolsn-glycerol-3-phosphate 3-phosphatidyltransferase | CDP-1,2-diisotetradecanoylglycerol (12-methyl-tridecanoyl, iso-C14) + Glycerol 3-phosphate => CMP + H+ + Phosphatidylglycerophosphate (12-methyltridecanoyl, iso-C14) | cytoplasm | 2.7.8.5 | ERR1204058.contigs.RAST.CDS.903 or ERR1204058.contigs.RAST.CDS.2730 | -
isotetradecanoyl-Phosphatidylglycerophosphate phosphohydrolase | H2O + Phosphatidylglycerophosphate (12-methyltridecanoyl, iso-C14) => Phosphatidylglycerol (12-methyltridecanoyl, iso-C14) + phosphate | cytoplasm | 3.1.3.27 | ERR1204058.contigs.RAST.CDS.835 | -
isopentadecanoyl-glycerol-3-phosphate O-acyltransferase | Glycerol 3-phosphate + H+ + fa3coa,Iso-C15:0 CoA Isopentadecanoyl-CoA => 1-isopentadecanoyl-sn-glycerol 3-phosphate (13-methyl-tetradecanoyl, iso-C15) + CoA | cytoplasm | 2.3.1.15 | ERR1204058.contigs.RAST.CDS.1079 and ERR1204058.contigs.RAST.CDS.2622 | -
isopentadecanoyl-1-acylglycerol-3-phosphate O-acyltransferase | 1-isopentadecanoyl-sn-glycerol 3-phosphate (13-methyl-tetradecanoyl, iso-C15) + fa3coa,Iso-C15:0 CoA Isopentadecanoyl-CoA => CoA + H+ + 1,2-diisopentadecanoyl-sn-glycerol 3-phosphate (13-methyl-tetradecanoyl, iso-C15) | cytoplasm | 2.3.1.51 | ERR1204058.contigs.RAST.CDS.409 or ERR1204058.contigs.RAST.CDS.756 | -
isopentadecanoyl-phosphatidate cytidylyltransferase | CTP + H+ + 1,2-diisopentadecanoyl-sn-glycerol 3-phosphate (13-methyl-tetradecanoyl, iso-C15) => CDP-1,2-diisopentadecanoylglycerol (13-methyl-tetradecanoyl, iso-C15) + Diphosphate | cytoplasm | 2.7.7.41 | ERR1204058.contigs.RAST.CDS.647 | -
isopentadecanoyl-CDPdiacylglycerolsn-glycerol-3-phosphate 3-phosphatidyltransferase | CDP-1,2-diisopentadecanoylglycerol (13-methyl-tetradecanoyl, iso-C15) + Glycerol 3-phosphate => CMP + H+ + Phosphatidylglycerophosphate (13-methyltetradecanoyl, iso-C15) | cytoplasm | 2.7.8.5 | ERR1204058.contigs.RAST.CDS.2730 or ERR1204058.contigs.RAST.CDS.903 | -
isopentadecanoyl-Phosphatidylglycerophosphate phosphohydrolase | H2O + Phosphatidylglycerophosphate (13-methyltetradecanoyl, iso-C15) => Phosphatidylglycerol (13-methyltetradecanoyl, iso-C15) + phosphate | cytoplasm | 3.1.3.27 | ERR1204058.contigs.RAST.CDS.835 | -
isohexadecanoyl-glycerol-3-phosphate O-acyltransferase | Glycerol 3-phosphate + H+ + fa6coa,Iso-C16:0 CoA Isohexadecanoyl-CoA => 1-isohexadecanoyl-sn-glycerol 3-phosphate (14-methyl-pentadecanoyl, iso-C16) + CoA | cytoplasm | 2.3.1.15 | ERR1204058.contigs.RAST.CDS.2622 and ERR1204058.contigs.RAST.CDS.1079 | -
isohexadecanoyl-1-acylglycerol-3-phosphate O-acyltransferase | 1-isohexadecanoyl-sn-glycerol 3-phosphate (14-methyl-pentadecanoyl, iso-C16) + fa6coa,Iso-C16:0 CoA Isohexadecanoyl-CoA => CoA + H+ + 1,2-diisohexadecanoyl-sn-glycerol 3-phosphate (14-methyl-pentadecanoyl, iso-C16) | cytoplasm | 2.3.1.51 | ERR1204058.contigs.RAST.CDS.756 or ERR1204058.contigs.RAST.CDS.409 | -
isohexadecanoyl-phosphatidate cytidylyltransferase | CTP + H+ + 1,2-diisohexadecanoyl-sn-glycerol 3-phosphate (14-methyl-pentadecanoyl, iso-C16) => CDP-1,2-diisohexadecanoylglycerol (14-methyl-pentadecanoyl, iso-C16) + Diphosphate | cytoplasm | 2.7.7.41 | ERR1204058.contigs.RAST.CDS.647 | -
isohexadecanoyl-CDPdiacylglycerolsn-glycerol-3-phosphate 3-phosphatidyltransferase | CDP-1,2-diisohexadecanoylglycerol (14-methyl-pentadecanoyl, iso-C16) + Glycerol 3-phosphate => CMP + H+ + Phosphatidylglycerophosphate (14-methylpentadecanoyl, iso-C16) | cytoplasm | 2.7.8.5 | ERR1204058.contigs.RAST.CDS.903 or ERR1204058.contigs.RAST.CDS.2730 | -
isohexadecanoyl-Phosphatidylglycerophosphate phosphohydrolase | H2O + Phosphatidylglycerophosphate (14-methylpentadecanoyl, iso-C16) => Phosphatidylglycerol (14-methylpentadecanoyl, iso-C16) + phosphate | cytoplasm | 3.1.3.27 | ERR1204058.contigs.RAST.CDS.835 | -
isoheptadecanoyl-glycerol-3-phosphate O-acyltransferase | Glycerol 3-phosphate + fa11coa, Iso-C17:0 CoA Isoheptadecanoyl-CoA => 1-isoheptadecanoyl-sn-glycerol 3-phosphate (15-methyl-hexadecanoyl, iso-C17) + CoA | cytoplasm | 2.3.1.15 | ERR1204058.contigs.RAST.CDS.1079 and ERR1204058.contigs.RAST.CDS.2622 | -
isoheptadecanoyl-1-acylglycerol-3-phosphate O-acyltransferase | 1-isoheptadecanoyl-sn-glycerol 3-phosphate (15-methyl-hexadecanoyl, iso-C17) + fa11coa, Iso-C17:0 CoA Isoheptadecanoyl-CoA => CoA + 1,2-diisoheptadecanoyl-sn-glycerol 3-phosphate (15-methyl-hexadecanoyl, iso-C17) | cytoplasm | 2.3.1.51 | ERR1204058.contigs.RAST.CDS.409 or ERR1204058.contigs.RAST.CDS.756 | -
isoheptadecanoyl-phosphatidate cytidylyltransferase | CTP + H+ + 1,2-diisoheptadecanoyl-sn-glycerol 3-phosphate (15-methyl-hexadecanoyl, iso-C17) => CDP-1,2-diisoheptadecanoylglycerol (15-methyl-hexadecanoyl, iso-C17) + Diphosphate | cytoplasm | 2.7.7.41 | ERR1204058.contigs.RAST.CDS.647 | -
isoheptadecanoyl-CDPdiacylglycerolsn-glycerol-3-phosphate 3-phosphatidyltransferase | CDP-1,2-diisoheptadecanoylglycerol (15-methyl-hexadecanoyl, iso-C17) + Glycerol 3-phosphate => CMP + H+ + Phosphatidylglycerophosphate (15-methyl-hexadecanoyl, iso-C17) | cytoplasm | 2.7.8.5 | ERR1204058.contigs.RAST.CDS.903 or ERR1204058.contigs.RAST.CDS.2730 | -
isoheptadecanoyl-Phosphatidylglycerophosphate phosphohydrolase | H2O + Phosphatidylglycerophosphate (15-methyl-hexadecanoyl, iso-C17) => Phosphatidylglycerol (15-methyl-hexadecanoyl, iso-C17) + phosphate | cytoplasm | 3.1.3.27 | ERR1204058.contigs.RAST.CDS.835 | -
isoheptadecanoyl-CDPdiacylglycerol-serine O-phosphatidyltransferase | CDP-1,2-diisoheptadecanoylglycerol (15-methyl-hexadecanoyl, iso-C17) + L-serine => CMP + H+ + Phosphatidylserine (15-methyl-hexadecanoyl, iso-C17) | cytoplasm | 2.7.8.8 | - | -
isoheptadecanoyl-phosphatidylserine decarboxylase | H+ + Phosphatidylserine (15-methyl-hexadecanoyl, iso-C17) => CO2 + Phosphatidylethanolamine (15-methyl-hexadecanoyl, iso-C17) | cytoplasm | 4.1.1.65 | - | -
glycerol-3-phosphate cytidylyltransferase | CTP + Glycerol 3-phosphate + H+ => CDPglycerol + Diphosphate | cytoplasm | 2.7.7.39 | - | -
Glycerol-3-Phosphate Dehydrogenase (NAD) | Glycerol 3-phosphate + NAD+ <=> Dihydroxyacetone phosphate + H+ + NADH | cytoplasm | 1.1.1.94 | ERR1204058.contigs.RAST.CDS.2623 | -
Alkaline Phosphatase | Dihydroxyacetone phosphate + H2O => glycerone + phosphate | cytoplasm | 3.1.3.1 | ERR1204058.contigs.RAST.CDS.3020 | -
glycerol-3-phosphate dehydrogenase (NADP) | Glycerol 3-phosphate + NADP+ => Dihydroxyacetone phosphate + H+ + NADPH | cytoplasm | 1.1.1.94 | ERR1204058.contigs.RAST.CDS.2623 | -
Glycerophosphodiester Phosphodiesterase (Glycerophosphocholine) | sn-Glycero-3-phosphocholine + H2O => Choline + Glycerol 3-phosphate + H+ | cytoplasm | 3.1.4.2, 3.1.4.46 | ERR1204058.contigs.RAST.CDS.3548 or ERR1204058.contigs.RAST.CDS.2013 | -
Lysophospholipase L1 (2-acylglycerophosphoethanolamine, n-C12:0) | 1-Acyl-sn-glycero-3-phosphoethanolamine (n-C12:0) + H2O => laurate + sn-Glycero-3-phosphoethanolamine + H+ | cytoplasm | 3.1.1.5 | ERR1204058.contigs.RAST.CDS.841 | -
Glycerophosphodiester phosphodiesterase (Glycerophosphoethanolamine) | sn-Glycero-3-phosphoethanolamine + H2O => Ethanolamine + Glycerol 3-phosphate + H+ | cytoplasm | 3.1.4.46 | ERR1204058.contigs.RAST.CDS.2013 or ERR1204058.contigs.RAST.CDS.3548 | -
Lysophospholipase L1 (2-acylglycerophosphoethanolamine, n-C14:0) | 1-Acyl-sn-glycero-3-phosphoethanolamine (n-C14:0) + H2O => sn-Glycero-3-phosphoethanolamine + H+ + tetradecanoate (n-C14:0) | cytoplasm | 3.1.1.5 | ERR1204058.contigs.RAST.CDS.841 | -
Lysophospholipase L1 (2-acylglycerophosphoethanolamine, n-C14:1) | 1-Acyl-sn-glycero-3-phosphoethanolamine (n-C14:1) + H2O => sn-Glycero-3-phosphoethanolamine + H+ + tetradecenoate (n-C14:1) | cytoplasm | 3.1.1.5 | ERR1204058.contigs.RAST.CDS.841 | -
Lysophospholipase L1 (2-acylglycerophosphoethanolamine, n-C16:0) | 1-Acyl-sn-glycero-3-phosphoethanolamine (n-C16:0) + H2O => sn-Glycero-3-phosphoethanolamine + H+ + Hexadecanoate (n-C16:0) | cytoplasm | 3.1.1.5 | ERR1204058.contigs.RAST.CDS.841 | -
Lysophospholipase L1 (2-acylglycerophosphoethanolamine, n-C16:1) | 1-Acyl-sn-glycero-3-phosphoethanolamine (n-C16:1) + H2O => sn-Glycero-3-phosphoethanolamine + H+ + Hexadecenoate (n-C16:1) | cytoplasm | 3.1.1.5 | ERR1204058.contigs.RAST.CDS.841 | -
Lysophospholipase L1 (2-acylglycerophosphoethanolamine, n-C18:0) | 1-Acyl-sn-glycero-3-phosphoethanolamine (n-C18:0) + H2O => sn-Glycero-3-phosphoethanolamine + H+ + octadecanoate (n-C18:0) | cytoplasm | 3.1.1.5 | ERR1204058.contigs.RAST.CDS.841 | -
Lysophospholipase L1 (2-acylglycerophosphoethanolamine, n-C18:1) | 1-Acyl-sn-glycero-3-phosphoethanolamine (n-C18:1) + H2O => sn-Glycero-3-phosphoethanolamine + H+ + octadecenoate (n-C18:1) | cytoplasm | 3.1.1.5 | ERR1204058.contigs.RAST.CDS.841 | -
Lysophospholipase L1 (2-acylglycerophosphoglycerol, n-C12:0) | 1-Acyl-sn-glycero-3-phosphoglycerol (n-C12:0) + H2O => laurate + Glycerophosphoglycerol + H+ | cytoplasm | 3.1.1.5 | ERR1204058.contigs.RAST.CDS.841 | -
Glycerophosphodiester phosphodiesterase (Glycerophosphoglycerol) | Glycerophosphoglycerol + H2O => Glycerol 3-phosphate + Glycerol + H+ | cytoplasm | 3.1.4.46 | ERR1204058.contigs.RAST.CDS.3548 or ERR1204058.contigs.RAST.CDS.2013 | -
Lysophospholipase L1 (2-acylglycerophosphoglycerol, n-C14:0) | 1-Acyl-sn-glycero-3-phosphoglycerol (n-C14:0) + H2O => Glycerophosphoglycerol + H+ + tetradecanoate (n-C14:0) | cytoplasm | 3.1.1.5 | ERR1204058.contigs.RAST.CDS.841 | -
Lysophospholipase L1 (2-acylglycerophosphoglycerol, n-C14:1) | 1-Acyl-sn-glycero-3-phosphoglycerol (n-C14:1) + H2O => Glycerophosphoglycerol + H+ + tetradecenoate (n-C14:1) | cytoplasm | 3.1.1.5 | ERR1204058.contigs.RAST.CDS.841 | -
Lysophospholipase L1 (2-acylglycerophosphoglycerol, n-C16:0) | 1-Acyl-sn-glycero-3-phosphoglycerol (n-C16:0) + H2O => Glycerophosphoglycerol + H+ + Hexadecanoate (n-C16:0) | cytoplasm | 3.1.1.5 | ERR1204058.contigs.RAST.CDS.841 | -
Lysophospholipase L1 (2-acylglycerophosphoglycerol, n-C16:1) | 1-Acyl-sn-glycero-3-phosphoglycerol (n-C16:1) + H2O => Glycerophosphoglycerol + H+ + Hexadecenoate (n-C16:1) | cytoplasm | 3.1.1.5 | ERR1204058.contigs.RAST.CDS.841 | -
Lysophospholipase L1 (2-acylglycerophosphoglycerol, n-C18:0) | 1-Acyl-sn-glycero-3-phosphoglycerol (n-C18:0) + H2O => Glycerophosphoglycerol + H+ + octadecanoate (n-C18:0) | cytoplasm | 3.1.1.5 | ERR1204058.contigs.RAST.CDS.841 | -
Lysophospholipase L1 (2-acylglycerophosphoglycerol, n-C18:1) | 1-Acyl-sn-glycero-3-phosphoglycerol (n-C18:1) + H2O => Glycerophosphoglycerol + H+ + octadecenoate (n-C18:1) | cytoplasm | 3.1.1.5 | ERR1204058.contigs.RAST.CDS.841 | -
Lysophospholipase L2 (2-acylglycerophosphotidate, n-C12:0) | 2-dodecanoyl-sn-glycerol 3-phosphate + H2O => laurate + Glycerol 3-phosphate + 2 H+ | cytoplasm | 3.1.1.5 | ERR1204058.contigs.RAST.CDS.841 | -
Lysophospholipase L2 (2-acylglycerophosphotidate, n-C14:0) | 2-tetradecanoyl-sn-glycerol 3-phosphate + H2O => Glycerol 3-phosphate + 2 H+ + tetradecanoate (n-C14:0) | cytoplasm | 3.1.1.5 | ERR1204058.contigs.RAST.CDS.841 | -
Lysophospholipase L2 (2-acylglycerophosphotidate, n-C14:1) | 2-tetradec-7-enoyl-sn-glycerol 3-phosphate + H2O => Glycerol 3-phosphate + 2 H+ + tetradecenoate (n-C14:1) | cytoplasm | 3.1.1.5 | ERR1204058.contigs.RAST.CDS.841 | -
Lysophospholipase L2 (2-acylglycerophosphotidate, n-C16:0) | 2-hexadecanoyl-sn-glycerol 3-phosphate + H2O => Glycerol 3-phosphate + 2 H+ + Hexadecanoate (n-C16:0) | cytoplasm | 3.1.1.5 | ERR1204058.contigs.RAST.CDS.841 | -
Lysophospholipase L2 (2-acylglycerophosphotidate, n-C16:1) | 2-hexadec-9-enoyl-sn-glycerol 3-phosphate + H2O => Glycerol 3-phosphate + 2 H+ + Hexadecenoate (n-C16:1) | cytoplasm | 3.1.1.5 | ERR1204058.contigs.RAST.CDS.841 | -
Lysophospholipase L2 (2-acylglycerophosphotidate, n-C18:0) | 2-octadecanoyl-sn-glycerol 3-phosphate + H2O => Glycerol 3-phosphate + 2 H+ + octadecanoate (n-C18:0) | cytoplasm | 3.1.1.5 | ERR1204058.contigs.RAST.CDS.841 | -
Lysophospholipase L2 (2-acylglycerophosphotidate, n-C18:1) | 2-octadec-11-enoyl-sn-glycerol 3-phosphate + H2O => Glycerol 3-phosphate + 2 H+ + octadecenoate (n-C18:1) | cytoplasm | 3.1.1.5 | ERR1204058.contigs.RAST.CDS.841 | -
Lysophospholipase L2 (2-acylglycerophosphoethanolamine, n-C12:0) | 2-Acyl-sn-glycero-3-phosphoethanolamine (n-C12:0) + H2O => laurate + sn-Glycero-3-phosphoethanolamine + H+ | cytoplasm | 3.1.1.5 | ERR1204058.contigs.RAST.CDS.841 | -
Lysophospholipase L2 (2-acylglycerophosphoethanolamine, n-C14:0) | 2-Acyl-sn-glycero-3-phosphoethanolamine (n-C14:0) + H2O => sn-Glycero-3-phosphoethanolamine + H+ + tetradecanoate (n-C14:0) | cytoplasm | 3.1.1.5 | ERR1204058.contigs.RAST.CDS.841 | -
Lysophospholipase L2 (2-acylglycerophosphoethanolamine, n-C14:1) | 2-Acyl-sn-glycero-3-phosphoethanolamine (n-C14:1) + H2O => sn-Glycero-3-phosphoethanolamine + H+ + tetradecenoate (n-C14:1) | cytoplasm | 3.1.1.5 | ERR1204058.contigs.RAST.CDS.841 | -
Lysophospholipase L2 (2-acylglycerophosphoethanolamine, n-C16:0) | 2-Acyl-sn-glycero-3-phosphoethanolamine (n-C16:0) + H2O => sn-Glycero-3-phosphoethanolamine + H+ + Hexadecanoate (n-C16:0) | cytoplasm | 3.1.1.5 | ERR1204058.contigs.RAST.CDS.841 | -
Lysophospholipase L2 (2-acylglycerophosphoethanolamine, n-C16:1) | 2-Acyl-sn-glycero-3-phosphoethanolamine (n-C16:1) + H2O => sn-Glycero-3-phosphoethanolamine + H+ + Hexadecenoate (n-C16:1) | cytoplasm | 3.1.1.5 | ERR1204058.contigs.RAST.CDS.841 | -
Lysophospholipase L2 (2-acylglycerophosphoethanolamine, n-C18:0) | 2-Acyl-sn-glycero-3-phosphoethanolamine (n-C18:0) + H2O => sn-Glycero-3-phosphoethanolamine + H+ + octadecanoate (n-C18:0) | cytoplasm | 3.1.1.5 | ERR1204058.contigs.RAST.CDS.841 | -
Lysophospholipase L2 (2-acylglycerophosphoethanolamine, n-C18:1) | 2-Acyl-sn-glycero-3-phosphoethanolamine (n-C18:1) + H2O => sn-Glycero-3-phosphoethanolamine + H+ + octadecenoate (n-C18:1) | cytoplasm | 3.1.1.5 | ERR1204058.contigs.RAST.CDS.841 | -
Lysophospholipase L2 (2-acylglycerophosphoglycerol, n-C12:0) | 2-Acyl-sn-glycero-3-phosphoglycerol (n-C12:0) + H2O => laurate + Glycerophosphoglycerol + H+ | cytoplasm | 3.1.1.5 | ERR1204058.contigs.RAST.CDS.841 | -
Lysophospholipase L2 (2-acylglycerophosphoglycerol, n-C14:0) | 2-Acyl-sn-glycero-3-phosphoglycerol (n-C14:0) + H2O => Glycerophosphoglycerol + H+ + tetradecanoate (n-C14:0) | cytoplasm | 3.1.1.5 | ERR1204058.contigs.RAST.CDS.841 | -
Lysophospholipase L2 (2-acylglycerophosphoglycerol, n-C14:1) | 2-Acyl-sn-glycero-3-phosphoglycerol (n-C14:1) + H2O => Glycerophosphoglycerol + H+ + tetradecenoate (n-C14:1) | cytoplasm | 3.1.1.5 | ERR1204058.contigs.RAST.CDS.841 | -
Lysophospholipase L2 (2-acylglycerophosphoglycerol, n-C16:0) | 2-Acyl-sn-glycero-3-phosphoglycerol (n-C16:0) + H2O => Glycerophosphoglycerol + H+ + Hexadecanoate (n-C16:0) | cytoplasm | 3.1.1.5 | ERR1204058.contigs.RAST.CDS.841 | -
Lysophospholipase L2 (2-acylglycerophosphoglycerol, n-C16:1) | 2-Acyl-sn-glycero-3-phosphoglycerol (n-C16:1) + H2O => Glycerophosphoglycerol + H+ + Hexadecenoate (n-C16:1) | cytoplasm | 3.1.1.5 | ERR1204058.contigs.RAST.CDS.841 | -
Lysophospholipase L2 (2-acylglycerophosphoglycerol, n-C18:0) | 2-Acyl-sn-glycero-3-phosphoglycerol (n-C18:0) + H2O => Glycerophosphoglycerol + H+ + octadecanoate (n-C18:0) | cytoplasm | 3.1.1.5 | ERR1204058.contigs.RAST.CDS.841 | -
Lysophospholipase L2 (2-acylglycerophosphoglycerol, n-C18:1) | 2-Acyl-sn-glycero-3-phosphoglycerol (n-C18:1) + H2O => Glycerophosphoglycerol + H+ + octadecenoate (n-C18:1) | cytoplasm | 3.1.1.5 | ERR1204058.contigs.RAST.CDS.841 | -